MapMan bin: RNA processing > pre-mRNA splicing
Species: Sequoiadendron giganteum
Database: MapMan bin assignment (PLAZA 5.0)
Identifier: 16.2
Parent bin: RNA processing
Child terms with annotated genes: RNA processing > pre-mRNA splicing > U2-type-intron-specific major spliceosome (63); RNA processing > pre-mRNA splicing > U1/U2/U4/U5-associated Sm accessory ribonucleoprotein complex (5); RNA processing > pre-mRNA splicing > U6-associated LSm accessory ribonucleoprotein complex (6); RNA processing > pre-mRNA splicing > U12-type-intron-specific minor spliceosome (7); RNA processing > pre-mRNA splicing > spliceosome-associated non-snRNP MOS4-associated complex (MAC) (16); RNA processing > pre-mRNA splicing > spliceosome-associated non-snRNP factor activities (29); RNA processing > pre-mRNA splicing > spliceosome assembly and disassembly (15); RNA processing > pre-mRNA splicing > intron-lariat-RNA degrading (1)

RNA processing > pre-mRNA splicing > U2-type-intron-specific major spliceosome (63):
SEGI_04639, SEGI_19557, SEGI_05832, SEGI_29828, SEGI_20387, SEGI_00144, SEGI_18842, SEGI_21623, SEGI_23989, SEGI_22204, SEGI_32448, SEGI_23665, SEGI_27443, SEGI_11447, SEGI_03160, SEGI_13823, SEGI_10194, SEGI_05357, SEGI_06729, SEGI_36552, SEGI_10080, SEGI_06199, SEGI_15815, SEGI_31632, SEGI_26834,
SEGI_21671, SEGI_30722, SEGI_09358, SEGI_16304, SEGI_18630, SEGI_26823, SEGI_20748, SEGI_36215, SEGI_01504, SEGI_22402, SEGI_21091, SEGI_05969, SEGI_34613, SEGI_07566, SEGI_33781, SEGI_11595, SEGI_34663, SEGI_11055, SEGI_11918, SEGI_30430, SEGI_12521, SEGI_11496, SEGI_35596, SEGI_33332, SEGI_07435,
SEGI_17605, SEGI_32715, SEGI_20593, SEGI_41295, SEGI_21576, SEGI_17823, SEGI_16859, SEGI_13482, SEGI_10674, SEGI_10594, SEGI_20606, SEGI_00332, SEGI_02846

RNA processing > pre-mRNA splicing > U1/U2/U4/U5-associated Sm accessory ribonucleoprotein complex (5):
SEGI_08107, SEGI_31113, SEGI_34275, SEGI_35595, SEGI_35791

RNA processing > pre-mRNA splicing > U6-associated LSm accessory ribonucleoprotein complex (6):
SEGI_01220, SEGI_02845, SEGI_10645, SEGI_22867, SEGI_23864, SEGI_39652

RNA processing > pre-mRNA splicing > U12-type-intron-specific minor spliceosome (7):
SEGI_41626, SEGI_24248, SEGI_40887, SEGI_17961, SEGI_23053, SEGI_01810, SEGI_04703

RNA processing > pre-mRNA splicing > spliceosome-associated non-snRNP MOS4-associated complex (MAC) (16):
SEGI_04038 SEGI_12275 SEGI_12412 SEGI_14553 SEGI_15939 SEGI_17343 SEGI_17587 SEGI_20641 SEGI_22940 SEGI_26514 SEGI_33728 SEGI_34794 SEGI_35347 SEGI_35696 SEGI_38835 SEGI_39298

RNA processing > pre-mRNA splicing > spliceosome-associated non-snRNP factor activities (29):
SEGI_00523, SEGI_01157, SEGI_01744, SEGI_03606, SEGI_05979, SEGI_07564, SEGI_07677, SEGI_08690, SEGI_10626, SEGI_11381, SEGI_12774, SEGI_12888, SEGI_15270, SEGI_15597, SEGI_18426, SEGI_19922, SEGI_20979, SEGI_24998, SEGI_26116, SEGI_27201, SEGI_28874, SEGI_29420, SEGI_30155, SEGI_30271, SEGI_35072,
SEGI_35220, SEGI_39452, SEGI_40202, SEGI_41220

RNA processing > pre-mRNA splicing > spliceosome assembly and disassembly (15):
SEGI_39563, SEGI_14407, SEGI_06074, SEGI_39962, SEGI_38462, SEGI_08315, SEGI_12748, SEGI_28213, SEGI_23967, SEGI_23155, SEGI_03458, SEGI_24110, SEGI_09077, SEGI_01233, SEGI_02155

RNA processing > pre-mRNA splicing > intron-lariat-RNA degrading (1):
SEGI_18909
